Heparin biosynthesis in Rhynchophorus ferrugineus

Class: Glycan metabolism. Proteins placed by automatic annotation (unreviewed entries).

Member: heparosan-N-sulfate-glucuronate 5-epimerase (EC 5.1.3.17). Genes: GWI33_022254 (A0A834ISS9)
  [heparosan-N-sulfate](n) = [heparan-N-sulfate](n) [RHEA:20197]
Other members. Genes: GWI33_023130 (A0A834M453)
